Organism: Oryza sativa ssp. indica
Source: MapMan bin assignment (PLAZA 5.0)

Genes assigned to this bin (8):
OsR498G0203087100.01 OsR498G0204919500.01 OsR498G0305114700.01 OsR498G0306787500.01 OsR498G0307065100.01 OsR498G0612365700.01 OsR498G0714392600.01 OsR498G1019051100.01

MapMan bin: Protein modification > phosphorylation > STE protein kinase superfamily > protein kinase (MAP4K)
Identifier: 18.4.2.3
Parent bin: Protein modification > phosphorylation > STE protein kinase superfamily
